L-tryptophan degradation VI (via tryptamine)

Organism: Zea mays NC350
Source: MaizeGDB_E2P2_NC350 E2P2 pathway table (computationally predicted pathway/genome database)

Identifier: PWY-3181
Pathway class: Alkaloid Biosynthesis; Nitrogen-Containing Secondary Compound Biosynthesis; L-tryptophan Degradation
Linked pathways: tryptamine -> tryptamine + secologanin <=> 3-α(S)-strictosidine + H2O
Evidence in the reference record: experimental
References: PMID 4036551

Summary (from the reference record of this pathway):
Tryptamine is an important molecule in eukaryotes. In mammals, tryptamine is an endogenous neuroactive metabolite of tryptophan, with behavioral, physiological and pharmacological effects [PMID 8098507]. In plants, tryptamine is a merging point of primary and secondary metabolism. Tryptamine, which is derived from tryptophan by the action of tryptophan decarboxylase, provides the indole unit of monoterpenoid-indole and derived alkaloids, many of which are psychoactive [PMID 8868227, 9490777]. Tryptophan decarboxylase has been cloned from Catharanthus roseus, and overexpressed in Nicotiana tabacum; it resulted in high tryptamine levels, and resistance to whitefly [PMID 12228625]. The pathway is widely spread in plants and fungi [PMID 8868227], but little information is available about tryptamine in bacterial metabolism. Mitoma and Udenfriend [PMID 14423022] have demonstrated that strains of Streptococcus faecalis possess tryptophan decarboxylase activity, transforming tryptophan to tryptamine. However, since their enzyme preparation also had tyrosine and phenylalanine decarboxylase activity, and taking into account the very high Km that enzyme had for tryptophan (13 mM), they were not sure whether tryptophan decarboxylation in that organism was a result of a distinct enzyme or an activity of aromatic L-amino acid decarboxylase (EC 4.1.1.28). Perley and Stowe [PMID 4960870] demonstrated production of tryptamine from tryptophan by Bacillus cereus strain KVT. The enzyme required pyridoxal phosphate as a cofactor, and had an optimum pH of 8.0. Buki et al [PMID 4036551] isolated and partially purified a tryptophan decarboxylase from another Bacillus strain. Nakazawa et al detected an aromatic L-amino acid decarboxylase in several bacterial species, which was highly active against tryptophan, forming tryptamine [PMID 4441405]. The highest activity was detected in several Micrococcus species. The carboxylase was produced constitutively, but was repressed by high concentrations of tryptamine. It has been suggested that the soil bacterium Azospirillum brasilense, which lives in association with the roots of grasses and cereals, possesses a pathway for the production of IAA from tryptophan via tryptamine [PMID 11129057]. The organism was able to convert tryptamine, which was added to the growth medium, to IAA, but no enzyme has been identified.

Reaction steps:
1. L-tryptophan + H+ => tryptamine + CO2 (EC 4.1.1.28, 4.1.1.105; AROMATIC-L-AMINO-ACID-DECARBOXYLASE-RXN)
   no enzyme is linked to this step in the database
2. tryptamine + H2O + dioxygen => ammonium + (indol-3-yl)acetaldehyde + hydrogen peroxide (EC 1.4.3.4; RXN-1401)
   no enzyme is linked to this step in the database
3. (indol-3-yl)acetaldehyde + dioxygen + H2O => H+ + (indol-3-yl)acetate + hydrogen peroxide (EC 1.2.3.7; INDOLE-3-ACETALDEHYDE-OXIDASE-RXN)
   enzyme: indole-3-acetaldehyde oxidase, encoded by Zm00036ab041100, Zm00036ab062150, Zm00036ab062200, Zm00036ab062210, Zm00036ab110220, Zm00036ab218790, Zm00036ab229490, Zm00036ab229500, Zm00036ab310000, Zm00036ab314530, Zm00036ab336680, Zm00036ab404450

Genes (12): Zm00036ab041100, Zm00036ab062150, Zm00036ab062200, Zm00036ab062210, Zm00036ab110220, Zm00036ab218790, Zm00036ab229490, Zm00036ab229500, Zm00036ab310000, Zm00036ab314530, Zm00036ab336680, Zm00036ab404450
